A KEGG organism pathway
Organism: Pantoea phytobeneficialis (Prokaryotes > Bacteria > Enterobacteria > Pantoea)
Genes are placed on KEGG's reference pathway by orthology. The organism may not use every step.

Reactions:
  Trinitrotoluene => 4-Hydroxylamino-2,6-dinitrotoluene. Trinitrotoluene + 2 NADPH + 2 H+ <=> 4-Hydroxylamino-2,6-dinitrotoluene + 2 NADP+ + H2O (R08014, EC 1.-.-.-). Catalysed by nitroreductase: CTZ24_06635; nitroreductase / dihydropteridine reductase: CTZ24_21190; N-ethylmaleimide reductase: CTZ24_08960, CTZ24_22920, CTZ24_24860.
  Trinitrotoluene => 4-Hydroxylamino-2,6-dinitrotoluene. Trinitrotoluene + 2 NADH + 2 H+ <=> 4-Hydroxylamino-2,6-dinitrotoluene + 2 NAD+ + H2O (R08017, EC 1.-.-.-). Catalysed by nitroreductase: CTZ24_06635; nitroreductase / dihydropteridine reductase: CTZ24_21190; N-ethylmaleimide reductase: CTZ24_08960, CTZ24_22920, CTZ24_24860.
  Trinitrotoluene => 2-Hydroxylamino-4,6-dinitrotoluene. Trinitrotoluene + 2 NADH + 2 H+ <=> 2-Hydroxylamino-4,6-dinitrotoluene + 2 NAD+ + H2O (R08042, EC 1.-.-.-). Catalysed by nitroreductase: CTZ24_06635; nitroreductase / dihydropteridine reductase: CTZ24_21190; N-ethylmaleimide reductase: CTZ24_08960, CTZ24_22920, CTZ24_24860.

The pathway described above: Nitrotoluene degradation - Pantoea phytobeneficialis
KEGG pathway ppho00633
Class: Metabolism > Xenobiotics biodegradation and metabolism
